DUMP biosynthesis in Candidatus Cytomitobacter indipagum

Class: Pyrimidine metabolism. Proteins placed by automatic annotation (unreviewed entries).

Sub-pathway: dUMP from dCTP (dUTP route)
Step 1 of 2: dCTP deaminase (EC 3.5.4.13). Genes: dcd (FZC35_00150, A0A5C0UDI2)
  dCTP + H2O + H(+) = dUTP + NH4(+) [RHEA:22680]
